IMP biosynthesis via de novo pathway in Hypsizygus marmoreus

Class: Purine metabolism. Proteins placed by automatic annotation (unreviewed entries).

Sub-pathway: IMP from 5-formamido-1-(5-phospho-D-ribosyl)imidazole-4-carboxamide
Step 1 of 1: IMP cyclohydrolase (EC 3.5.4.10); phosphoribosylaminoimidazolecarboxamide formyltransferase (EC 2.1.2.3). Genes: ADE17 (Hypma_003578, A0A369J1U4)
  IMP + H2O = 5-formamido-1-(5-phospho-D-ribosyl)imidazole-4-carboxamide [RHEA:18445]
  (6R)-10-formyltetrahydrofolate + 5-amino-1-(5-phospho-beta-D-ribosyl)imidazole-4-carboxamide = 5-formamido-1-(5-phospho-D-ribosyl)imidazole-4-carboxamide + (6S)-5,6,7,8-tetrahydrofolate [RHEA:22192]

Sub-pathway: N(1)-(5-phospho-D-ribosyl)glycinamide from 5-phospho-alpha-D-ribose 1-diphosphate
Step 1 of 2: amidophosphoribosyltransferase (EC 2.4.2.14). Genes: ade4 (Hypma_010574, A0A369JTQ7)
  5-phospho-beta-D-ribosylamine + L-glutamate + diphosphate = 5-phospho-alpha-D-ribose 1-diphosphate + L-glutamine + H2O [RHEA:14905]

Sub-pathway: N(2)-formyl-N(1)-(5-phospho-D-ribosyl)glycinamide from N(1)-(5-phospho-D-ribosyl)glycinamide (10-formyl THF route)
Step 1 of 1: phosphoribosylglycinamide formyltransferase 1 (EC 2.1.2.2). Genes: ade5 (Hypma_011921, A0A369JLF4)
  N(1)-(5-phospho-beta-D-ribosyl)glycinamide + (6R)-10-formyltetrahydrofolate = N(2)-formyl-N(1)-(5-phospho-beta-D-ribosyl)glycinamide + (6S)-5,6,7,8-tetrahydrofolate + H(+) [RHEA:15053]

Sub-pathway: 5-amino-1-(5-phospho-D-ribosyl)imidazole from N(2)-formyl-N(1)-(5-phospho-D-ribosyl)glycinamide
Step 1 of 2: phosphoribosylformylglycinamidine synthase (EC 6.3.5.3). Genes: ADE6 (Hypma_009294, A0A369JY30)
  N(2)-formyl-N(1)-(5-phospho-beta-D-ribosyl)glycinamide + L-glutamine + ATP + H2O = 2-formamido-N(1)-(5-O-phospho-beta-D-ribosyl)acetamidine + L-glutamate + ADP + phosphate + H(+) [RHEA:17129]
Step 2 of 2: phosphoribosylformylglycinamidine cyclo-ligase (EC 6.3.3.1); phosphoribosylamine--glycine ligase (EC 6.3.4.13). Genes: ADE1_1 (Hypma_015740, A0A369K4S9)
  2-formamido-N(1)-(5-O-phospho-beta-D-ribosyl)acetamidine + ATP = 5-amino-1-(5-phospho-beta-D-ribosyl)imidazole + ADP + phosphate + H(+) [RHEA:23032]
  5-phospho-beta-D-ribosylamine + glycine + ATP = N(1)-(5-phospho-beta-D-ribosyl)glycinamide + ADP + phosphate + H(+) [RHEA:17453]

Sub-pathway: 5-amino-1-(5-phospho-D-ribosyl)imidazole-4-carboxylate from 5-amino-1-(5-phospho-D-ribosyl)imidazole (carboxylase route)
Step 1 of 1: phosphoribosylaminoimidazole carboxylase (EC 4.1.1.21). Genes: ADE2 (Hypma_012626, A0A369JLF2)
  5-amino-1-(5-phospho-D-ribosyl)imidazole-4-carboxylate + H(+) = 5-amino-1-(5-phospho-beta-D-ribosyl)imidazole + CO2 [RHEA:10792]

Sub-pathway: 5-amino-1-(5-phospho-D-ribosyl)imidazole-4-carboxamide from 5-amino-1-(5-phospho-D-ribosyl)imidazole-4-carboxylate
Step 2 of 2: adenylosuccinate lyase (EC 4.3.2.2). Genes: ADE13 (Hypma_001098, A0A369J8W6)
  N(6)-(1,2-dicarboxyethyl)-AMP = fumarate + AMP [RHEA:16853]
  (2S)-2-[5-amino-1-(5-phospho-beta-D-ribosyl)imidazole-4-carboxamido]succinate = 5-amino-1-(5-phospho-beta-D-ribosyl)imidazole-4-carboxamide + fumarate [RHEA:23920]

Not placed at a step:
Other members. Genes: ADE1_0 (Hypma_014018, A0A369K836)
